Organism: Caldimonas brevitalea DSM 7029, genome GCF_001017435.1 (Betaproteobacteria); 1 of 7 orthologous groups of one pathway present.

- DotG, Type IVB secretion/DNA transfer system protein DotG/IcmE, contains pentapeptide repeats (COG1357): AAW51_RS10950 (WP_047194649.1, 353 aa), AAW51_RS13235 (WP_047194996.1, 272 aa), AAW51_RS26055 (WP_047196947.1, 349 aa), AAW51_RS28055 (WP_083438214.1, 902 aa), AAW51_RS28600 (WP_053013923.1, 900 aa)
Not found in this genome: DotC (COG6034), DotD (COG6035), DotE (COG6036), DotF (COG6037), DotH (COG6038), DotN (COG6039)

Pathway or system: Type IVB secretion/DNA transfer system.
